Inhibition of replication initiation of damaged DNA by RB1/E2F1

Organism: Saccharomyces cerevisiae
Source: Reactome R-SCE-113501

Inferred computationally, by protein orthology, from the curated human pathway; names of forms and residue numbers follow that pathway's proteins.

Evidence (PubMed): 17991896, 14527418

Part of: E2F mediated regulation of DNA replication

Steps:

Reaction 1: Detection of damage during initiation of DNA synthesis in S-phase
RNA primer-DNA primer:origin duplex -> RNA primer-DNA primer:origin duplex with DNA damage + DNA polymerase alpha:primase
Compartment: nucleoplasm
Where:
  RNA primer-DNA primer:origin duplex = complex of DNA primer, RNA primer:origin duplex:DNA polymerase alpha:primase complex
  RNA primer:origin duplex:DNA polymerase alpha:primase complex = complex of ARS, DNA polymerase alpha:primase, RNA primer
  DNA polymerase alpha:primase = complex of POL12, POLA1 (POL1), PRIM1:PRIM2
  PRIM1:PRIM2 = complex of PRI1, PRIM2 (PRI2)
  RNA primer-DNA primer:origin duplex with DNA damage = complex of RNA primer:origin duplex with DNA damage, DNA primer
Evidence (PubMed): 17699597, 19896182, 19661920, 14766746
Follows, from another pathway: The polymerase component of DNA polymerase alpha:primase synthesizes a 20-nucleotide primer at the origin (in DNA replication initiation)

Members (4): POL1, POL12, PRI1, PRI2